Organism: Triticum turgidum
Source: MapMan bin assignment (PLAZA 5.0)

Genes assigned to this bin (2):
- TRITD1Av1G104430
- TRITD1Bv1G105110

MapMan bin: Nucleotide metabolism > pyrimidines > catabolism > pseudouridine catabolic pathway > pseudouridine kinase (PUKI)
Identifier: 6.2.4.7.1
Parent bin: Nucleotide metabolism > pyrimidines > catabolism > pseudouridine catabolic pathway
